Organism: Marchantia polymorpha
Source: MapMan bin assignment (PLAZA 5.0)

Lamin-like protein (1):
Mapoly0160s0011

Regulatory factor (1):
Mapoly0116s0017

Regulatory factor (2):
Mapoly0050s0062, Mapoly0045s0101

MapMan bin: Cytoskeleton organisation > nuclear dynamics > nuclear shape determination
Identifier: 20.4.3
Parent bin: Cytoskeleton organisation > nuclear dynamics
Child terms with annotated genes: Cytoskeleton organisation > nuclear dynamics > nuclear shape determination > lamin-like protein (CRWN) (1); Cytoskeleton organisation > nuclear dynamics > nuclear shape determination > regulatory factor (NEAP) (1); Cytoskeleton organisation > nuclear dynamics > nuclear shape determination > regulatory factor (SUN3/4/5) (2)
